A KEGG organism pathway
Organism: Halorussus salilacus (Prokaryotes > Archaea > Methanobacteriota > Halorussus)
Projected from a reference pathway through KEGG orthologs, so not all of it need apply to this organism.

## Reaction sequence 1
1. L-Aspartate => Iminoaspartate. L-Aspartate + Oxygen <=> Iminoaspartate + Hydrogen peroxide (R00481, EC 1.4.3.16). Catalysed by L-aspartate oxidase: NGM10_12965.
2. Iminoaspartate => Quinolinate. Quinolinate + 2 H2O + Orthophosphate <=> Iminoaspartate + Glycerone phosphate (R04292, EC 2.5.1.72). Catalysed by quinolinate synthase: nadA (NGM10_12960).
3. Quinolinate => Nicotinate D-ribonucleotide. Nicotinate D-ribonucleotide + Diphosphate + CO2 <=> Quinolinate + 5-Phospho-alpha-D-ribose 1-diphosphate (R03348, EC 2.4.2.19). Catalysed by nicotinate-nucleotide pyrophosphorylase (carboxylating): nadC (NGM10_12970).
4. Nicotinate D-ribonucleotide <=> Deamino-NAD+. ATP + Nicotinate D-ribonucleotide <=> Diphosphate + Deamino-NAD+ (R03005, EC 2.7.7.1). Catalysed by nicotinamide-nucleotide adenylyltransferase: NGM10_04280, NGM10_17595.
5. Deamino-NAD+ => NAD+. ATP + Deamino-NAD+ + Ammonia <=> AMP + Diphosphate + NAD+ (R00189, EC 6.3.1.5). Catalysed by NAD+ synthase: NGM10_10740.

## Further reactions
  Succinate semialdehyde => Succinate. Succinate semialdehyde + NAD+ + H2O <=> Succinate + NADH + H+ (R00713, EC 1.2.1.16). Catalysed by succinate-semialdehyde dehydrogenase / glutarate-semialdehyde dehydrogenase: NGM10_16980, NGM10_18070.
  Succinate semialdehyde => Succinate. Succinate semialdehyde + NADP+ + H2O <=> Succinate + NADPH + H+ (R00714, EC 1.2.1.16, 1.2.1.79). Catalysed by succinate-semialdehyde dehydrogenase / glutarate-semialdehyde dehydrogenase: NGM10_16980, NGM10_18070.
  Nicotinate D-ribonucleotide <=> Nicotinate. Nicotinate D-ribonucleotide + Diphosphate + ADP + Orthophosphate <=> Nicotinate + 5-Phospho-alpha-D-ribose 1-diphosphate + ATP + H2O + H+ (R01724, EC 6.3.4.21). Catalysed by nicotinate phosphoribosyltransferase: NGM10_07235.
  Nicotinate D-ribonucleotide => Nicotinate D-ribonucleoside. Nicotinate D-ribonucleotide + H2O <=> Nicotinate D-ribonucleoside + Orthophosphate (R03346, EC 3.1.3.5). Catalysed by 5'/3'-nucleotidase: surE (NGM10_00305).
  Nicotinamide D-ribonucleotide <=> NAD+. ATP + Nicotinamide D-ribonucleotide <=> Diphosphate + NAD+ (R00137, EC 2.7.7.1). Catalysed by nicotinamide-nucleotide adenylyltransferase: NGM10_04280, NGM10_17595.
  NAD+ => NADP+. ATP + NAD+ <=> ADP + NADP+ (R00104, EC 2.7.1.23). Catalysed by NAD+ kinase: NGM10_03090, NGM10_13010.
  Nicotinamide D-ribonucleotide => Nicotinate D-ribonucleotide. Nicotinamide D-ribonucleotide + H2O <=> Nicotinate D-ribonucleotide + Ammonia (R02322, EC 3.5.1.42). Catalysed by nicotinamide-nucleotide amidase: NGM10_04830.
  Nicotinamide D-ribonucleotide => Nicotinamide-beta-riboside. Nicotinamide D-ribonucleotide + H2O <=> Nicotinamide-beta-riboside + Orthophosphate (R02323, EC 3.1.3.5). Catalysed by 5'/3'-nucleotidase: surE.

This pathway is Nicotinate and nicotinamide metabolism - Halorussus salilacus.
KEGG pathway hayc00760
Class: Metabolism > Metabolism of cofactors and vitamins
